pAo_NRRL_471 (panAsp-GEM): Gluconic acid/Gluconate metabolism
Organism: Aspergillus oryzae
6 reactions and 3 genes.

1. Glucose dehydrogenase (r245), EC 1.1.99.10
   D-glucose [cytoplasm] + FAD [mitochondrion] → D-glucono-1,5-lactone [cytoplasm] + FADH2 [mitochondrion]

2. Gluconolactonase (r250), EC 3.1.1.17
   D-glucono-1,5-lactone + H2O → D-gluconate  (cytoplasm)
   Genes: cluster_10203 or cluster_12133

3. Glucose oxidase (r246), EC 1.1.3.4
   beta-D-glucose + oxygen → D-glucono-1,5-lactone + hydrogen peroxide  (cytoplasm)
   Genes: cluster_6205

4. Glucose oxidase (r247), EC 1.1.3.4
   beta-D-glucose + oxygen → D-glucono-1,5-lactone + hydrogen peroxide  (extracellular)
   Genes: cluster_6205

5. Gluconolactonase (r248), EC 3.1.1.17
   D-glucono-1,5-lactone + H2O → D-gluconate  (extracellular)
   Genes: cluster_10203 or cluster_12133

6. 1,4-lactonase (r252), EC 3.1.1.25
   D-galactono-1,4-lactone + H2O ⇌ D-galactonate  (cytoplasm)

Genes: cluster_6205, cluster_10203, cluster_12133